# Pentose and glucuronate interconversions - Sphaerotilus sulfidivorans
KEGG pathway snn00040
Organism: Sphaerotilus sulfidivorans (Prokaryotes > Bacteria > Betaproteobacteria > Sphaerotilus)
The steps and any description are KEGG's general ones. This genome's genes are matched to them by orthology.
Class: Metabolism > Carbohydrate metabolism

Reactions
UDP-glucose <=> UDP-glucuronate. UDP-glucose + H2O + 2 NAD+ <=> UDP-glucuronate + 2 NADH + 2 H+ (R00286, EC 1.1.1.22). Catalysed by UDPglucose 6-dehydrogenase: EWH46_05005, EWH46_12180.
D-Xylulose <=> D-Xylulose 5-phosphate. ATP + D-Xylulose <=> ADP + D-Xylulose 5-phosphate (R01639, EC 2.7.1.17). Catalysed by xylulokinase: xylB (EWH46_17295), xylB (EWH46_17560).
D-Glucose 1-phosphate => UDP-glucose. UTP + D-Glucose 1-phosphate <=> Diphosphate + UDP-glucose (R00289, EC 2.7.7.9). Catalysed by UTP--glucose-1-phosphate uridylyltransferase: galU (EWH46_03355), galU (EWH46_02065).
D-Xylose <=> D-Xylulose (R01432, EC 5.3.1.5). Catalysed by xylose isomerase: xylA (EWH46_17565).
D-Ribulose 5-phosphate <=> D-Xylulose 5-phosphate (R01529, EC 5.1.3.1). Catalysed by ribulose-phosphate 3-epimerase: EWH46_00690.
D-Ribulose <=> D-Ribulose 5-phosphate. ATP + D-Ribulose <=> ADP + D-Ribulose 5-phosphate (R01526, EC 2.7.1.16). Catalysed by L-ribulokinase: EWH46_11455.
L-Arabinose <=> L-Ribulose (R01761, EC 5.3.1.4). Catalysed by L-arabinose isomerase: EWH46_11445.
L-Ribulose <=> L-Ribulose 5-phosphate. ATP + L-Ribulose <=> ADP + L-Ribulose 5-phosphate (R02439, EC 2.7.1.16). Catalysed by L-ribulokinase: EWH46_11455.
L-Ribulose 5-phosphate <=> D-Xylulose 5-phosphate (R05850, EC 5.1.3.4). Catalysed by L-ribulose-5-phosphate 4-epimerase: EWH46_11450.
Ribitol <=> D-Ribulose. Ribitol + NAD+ <=> D-Ribulose + NADH + H+ (R01895, EC 1.1.1.56). Catalysed by ribitol 2-dehydrogenase: EWH46_17280.
D-Arabitol <=> D-Xylulose. D-Arabitol + NAD+ <=> D-Xylulose + NADH + H+ (R05604, EC 1.1.1.11). Catalysed by D-arabinitol 4-dehydrogenase: EWH46_17285.
